poly-hydroxy fatty acids biosynthesis

Organism: Arabidopsis thaliana Ler
Source: LerCyc enzyme list, placed on PMN pathways by enzyme name (computationally predicted pathway/genome database)

Identifier: PWY-6710
Synonyms: free fatty acid epoxidation via a P450
Pathway class: Hydroxylated Fatty Acid Biosynthesis
Linked pathways: 9,10-epoxystearate -> cutin biosynthesis
Evidence in the reference record: experimental
References: PMID 19120447

Summary (from the reference record of this pathway):
An Arabidopsis cytochrome P450, CYP77A4, was shown to catalyze expoxidation of free fatty acids, the first one of its kind characterized in plants [PMID 19120447]. The epoxides can be further metabolized by epoxide hydrolases and fatty acid hydroxylases to diols and poly-hydroxy fatty acids. Some of the derived metabolites are cutin monomers, i.e. 18-hydroxy-9,10-epoxystearate (see cutin biosynthesis), some others have antifungal properties possibly involved in plant defense, i.e. 12,13,17-trihydroxyoctadeca-9-enoate.

Reactions in order:
1. α-linolenate + NADPH + dioxygen + H+ => (9Z,12Z)-15,16-epoxyoctadeca-9,12-dienoate + NADP+ + H2O (EC 1.14.13; RXN-12139)
   enzyme: linolenate epoxidase, encoded by GENE-AXX17_AT1G58530, GENE-AXX17_AT3G02830, GENE-AXX17_AT1G58540, GENE-AXX17_AT3G10380, GENE-AXX17_AT5G04060, GENE-AXX17_AT1G58500, GENE-AXX17_AT5G04040, GENE-AXX17_AT1G11930
2. (9Z,12Z)-15,16-epoxyoctadeca-9,12-dienoate + H2O => (9Z,12Z)-15,16-dihydroxyoctadeca-9,12-dienoate (EC 3.3.2.10; RXN-12140)
   no enzyme is linked to this step in the database
3. α-linolenate + dioxygen + NADPH + H+ => (12Z,15Z)-9,10-epoxyoctadeca-12,15-dienoate + NADP+ + H2O (EC 1.14.13; RXN-12137)
   enzyme: linolenate epoxidase, encoded by GENE-AXX17_AT1G58530, GENE-AXX17_AT3G02830, GENE-AXX17_AT1G58540, GENE-AXX17_AT3G10380, GENE-AXX17_AT5G04060, GENE-AXX17_AT1G58500, GENE-AXX17_AT5G04040, GENE-AXX17_AT1G11930
4. (12Z,15Z)-9,10-epoxyoctadeca-12,15-dienoate + H2O => (12Z,15Z)-9,10-dihydroxyoctadeca-12,15-dienoate (EC 3.3.2.10; RXN-12141)
   no enzyme is linked to this step in the database
5. α-linolenate + dioxygen + NADPH + H+ => (9Z,15Z)-12,13-epoxy-octadeca-9,15-dienoate + NADP+ + H2O (EC 1.14.13; RXN-12138)
   enzyme: linolenate epoxidase, encoded by GENE-AXX17_AT1G58530, GENE-AXX17_AT3G02830, GENE-AXX17_AT1G58540, GENE-AXX17_AT3G10380, GENE-AXX17_AT5G04060, GENE-AXX17_AT1G58500, GENE-AXX17_AT5G04040, GENE-AXX17_AT1G11930
6. (9Z,15Z)-12,13-epoxy-octadeca-9,15-dienoate + H2O => (9Z,15Z)-12,13-dihydroxyoctadeca-9,15-dienoate (EC 3.3.2.10; RXN-12142)
   no enzyme is linked to this step in the database
7. a [glycerolipid]-linoleate + 2 ferrocytochrome b5 + dioxygen + 2 H+ => a [glycerolipid]-vernolate + 2 ferricytochrome b5 + H2O (EC 1.14.18; RXN-9703)
   enzyme: linoleate 12-epoxygenase, encoded by GENE-AXX17_AT1G58530, GENE-AXX17_AT3G02830, GENE-AXX17_AT1G58540, GENE-AXX17_AT3G10380, GENE-AXX17_AT5G04060, GENE-AXX17_AT1G58500, GENE-AXX17_AT5G04040, GENE-AXX17_AT1G11930
8. vernolate + NADPH + dioxygen + H+ => 9,10-12,13-diepoxyoctadecanoate + NADP+ + H2O (EC 1.14.13; RXN-12136)
   enzyme: vernolate expoxidase, encoded by GENE-AXX17_AT1G58530, GENE-AXX17_AT3G02830, GENE-AXX17_AT1G58540, GENE-AXX17_AT3G10380, GENE-AXX17_AT5G04060, GENE-AXX17_AT1G58500, GENE-AXX17_AT5G04040, GENE-AXX17_AT1G11930
9. vernolate + H2O => (9Z)-12,13-dihydroxyoctadeca-9-enoate (EC 3.3.2.10; RXN-12134)
   no enzyme is linked to this step in the database
10. (9Z)-12,13-dihydroxyoctadeca-9-enoate + dioxygen + NADPH + H+ => (9Z)-12,13,17-trihydroxyoctadeca-9-enoate + NADP+ + H2O (EC 1.14.13; RXN-12135)
   no enzyme is linked to this step in the database
11. oleate + NADPH + dioxygen + H+ => 9,10-epoxystearate + NADP+ + H2O (EC 1.14.13; RXN-12143)
   enzyme: oleate epoxidase, encoded by GENE-AXX17_AT1G58530, GENE-AXX17_AT3G02830, GENE-AXX17_AT1G58540, GENE-AXX17_AT3G10380, GENE-AXX17_AT5G04060, GENE-AXX17_AT1G58500, GENE-AXX17_AT5G04040, GENE-AXX17_AT1G11930

Genes (8): GENE-AXX17_AT1G58530, GENE-AXX17_AT3G02830, GENE-AXX17_AT1G58540, GENE-AXX17_AT3G10380, GENE-AXX17_AT5G04060, GENE-AXX17_AT1G58500, GENE-AXX17_AT5G04040, GENE-AXX17_AT1G11930
